One subsystem of EMBL GEMs Xiangella phaseoli CGMCC 4 7038, a genome-scale metabolic model of Xiangella phaseoli CGMCC 4 7038: 4 reactions and 6 genes.
The model file names no subsystems; reactions are grouped by the subsystem or pathway that their identifiers have in BiGG, VMH, KEGG or MetaCyc, so a group may be only a fragment of its pathway.

1. L-alanine dehydrogenase, EC 1.4.1.1
   L-Alanine + H2O + NAD+ → H+ + NADH + Ammonium + Pyruvate  (cytosol)
   Genes: WP_092383459.1

2. Pyridoxal-5-phosphate synthase
   Glyceraldehyde 3-phosphate + L-Glutamine + Alpha-D-Ribose 5-phosphate → L-Glutamate + H+ + 3 H2O + Phosphate + Pyridoxal 5'-phosphate  (cytosol)
   Genes: WP_092374799.1 and WP_092374802.1

3. Ornithine transacetylase, EC 2.3.1.35
   N2-Acetyl-L-ornithine + L-Glutamate ⇌ N-Acetyl-L-glutamate + Ornithine  (cytosol)
   Genes: WP_092375075.1 or WP_092380626.1

4. PUTA3, EC 1.2.1.88
   L-Glutamate 5-semialdehyde + H2O + NAD+ → L-Glutamate + 2 H+ + NADH  (cytosol)
   Genes: WP_092382768.1

Subsystem: Amino Acid Metabolism